Organism: Pseudolysobacter antarcticus AQ6-296, genome GCF_004168365.1 (Gammaproteobacteria); 8 of 18 orthologous groups of one pathway present.

- GpsA, Glycerol-3-phosphate dehydrogenase (COG0240; EC 1.1.1.94): ELE36_RS00925 (WP_129831312.1, 341 aa)
- Dxr, 1-deoxy-D-xylulose 5-phosphate reductoisomerase (COG0743; EC 1.1.1.267): ELE36_RS14555 (WP_277987053.1, 400 aa)
- IspA, Geranylgeranyl pyrophosphate synthase (COG0142; EC 2.5.1.10): ELE36_RS04570 (WP_129836614.1, 309 aa), ELE36_RS14340 (WP_242512443.1, 289 aa)
- IspD, 2-C-methyl-D-erythritol 4-phosphate cytidylyltransferase (COG1211; EC 2.7.7.60): ELE36_RS11570 (WP_129833444.1, 238 aa)
- IspE, 4-diphosphocytidyl-2-C-methyl-D-erythritol 2-phosphate synthase (COG1947; EC 2.7.1.148): ELE36_RS15180 (WP_129834741.1, 294 aa)
- IspF, 2-C-methyl-D-erythritol 2,4-cyclodiphosphate synthase (COG0245; EC 4.6.1.12): ELE36_RS13930 (WP_129834290.1, 157 aa)
- IspG, 4-hydroxy-3-methylbut-2-enyl diphosphate synthase IspG/GcpE (COG0821; EC 1.17.7.1;EC 1.17.7.3): ELE36_RS08770 (WP_129832710.1, 416 aa)
- IspH, 4-Hydroxy-3-methylbut-2-enyl diphosphate reductase IspH (COG0761; EC 1.17.7.4): ELE36_RS11320 (WP_129833362.1, 316 aa)
Not found in this genome: GlpA (COG0578), DAK1 (COG2376), GldA (COG0371), PksG (COG3425), HMG1 (COG1257), ERG12 (COG1577), ERG8 (COG3890), MVD1 (COG3407), Idi (COG1443), LldD (COG1304)

Pathway or system: Isoprenoid biosynthesis.
